Organism: Spirodela polyrhiza
Source: MapMan bin assignment (PLAZA 5.0)

Genes assigned to this bin (2):
- Spipo19G0033000
- Spipo19G0033300

MapMan bin: Lipid metabolism > phytosterol biosynthesis > plant sterol pathway > delta7-sterol C-5 desaturase
Identifier: 5.5.1.5
Parent bin: Lipid metabolism > phytosterol biosynthesis > plant sterol pathway
